Glutathione metabolism - Sulfitobacter albidus
KEGG pathway sual00480
Organism: Sulfitobacter albidus (Prokaryotes > Bacteria > Alphaproteobacteria > Sulfitobacter)
Derived from the reference map by orthology, which does not show that the pathway is active here.
Class: Metabolism > Metabolism of other amino acids

Glutathione biosynthesis, glutamate => glutathione (module M00118, complete in this genome):
Step 1: L-Glutamate => gamma-L-Glutamyl-L-cysteine. ATP + L-Glutamate + L-Cysteine <=> ADP + Orthophosphate + gamma-L-Glutamyl-L-cysteine (R00894, EC 6.3.2.2). Catalysed by glutamate---cysteine ligase: KDD17_11630.
Step 2: gamma-L-Glutamyl-L-cysteine => Glutathione. ATP + gamma-L-Glutamyl-L-cysteine + Glycine <=> ADP + Orthophosphate + Glutathione (R00497, EC 6.3.2.3). Catalysed by glutathione synthase: gshB (KDD17_00510).

Further reactions:
  5-Oxoproline => L-Glutamate. ATP + 5-Oxoproline + 2 H2O <=> ADP + Orthophosphate + L-Glutamate (R00251, EC 3.5.2.9). Catalysed by 5-oxoprolinase (ATP-hydrolysing): KDD17_13175; 5-oxoprolinase (ATP-hydrolysing) subunit A: KDD17_13810; 5-oxoprolinase (ATP-hydrolysing) subunit B: KDD17_13800.
  NADPH + Glutathione disulfide => NADP+ + Glutathione. 2 Glutathione + NADP+ <=> Glutathione disulfide + NADPH + H+ (R00115, EC 1.8.1.7). Catalysed by glutathione reductase (NADPH): gorA (KDD17_03770).
  Glutathione => Glutathione disulfide. Hydrogen peroxide + 2 Glutathione <=> Glutathione disulfide + 2 H2O (R00274, EC 1.11.1.9). Catalysed by glutathione peroxidase: KDD17_14350.
  Glutathione => Cys-Gly + L-Glutamate. Glutathione + H2O <=> Cys-Gly + L-Glutamate (R00494, EC 3.4.19.13). Catalysed by gamma-glutamyltranspeptidase / glutathione hydrolase: ggt (KDD17_01795), KDD17_16665.
  Cys-Gly => Glycine + L-Cysteine. Cys-Gly + H2O <=> L-Cysteine + Glycine (R00899, EC 3.4.11.1, 3.4.11.2). Catalysed by leucyl aminopeptidase: KDD17_06185, KDD17_16385; aminopeptidase N: pepN (KDD17_08540).
  Glutathione + L-Amino acid => (5-L-Glutamyl)-L-amino acid + Cys-Gly. Glutathione + L-Amino acid <=> Cys-Gly + (5-L-Glutamyl)-L-amino acid (R01262, EC 2.3.2.2). Catalysed by gamma-glutamyltranspeptidase / glutathione hydrolase: ggt, KDD17_16665.
  RX + Glutathione => R-S-Glutathione. RX + Glutathione <=> Halide + R-S-Glutathione (R03522, EC 2.5.1.18). Catalysed by glutathione S-transferase: KDD17_00125, KDD17_00525, KDD17_01850, KDD17_03755, KDD17_08360, KDD17_10815, KDD17_13510, KDD17_14380, KDD17_16550.
  R-S-Glutathione => R-S-Cysteinylglycine + L-Glutamate. R-S-Glutathione + H2O <=> R-S-Cysteinylglycine + L-Glutamate (R03916, EC 2.3.2.2). Catalysed by gamma-glutamyltranspeptidase / glutathione hydrolase: ggt, KDD17_16665.
  R-S-Cysteinylglycine => S-Substituted L-cysteine + Glycine. R-S-Cysteinylglycine + H2O <=> S-Substituted L-cysteine + Glycine (R04951, EC 3.4.11.1, 3.4.11.2). Catalysed by leucyl aminopeptidase: KDD17_06185, KDD17_16385; aminopeptidase N: pepN.
  Glutathione <=> Cys-Gly + 5-Oxoproline (R11861, EC 4.3.2.7). Catalysed by glutathione-specific gamma-glutamylcyclotransferase: KDD17_11310.
  Glutathione => Glutathione disulfide. 2 Glutathione + ROOH <=> Glutathione disulfide + H2O + ROH (R12578, EC 1.11.1.27). Catalysed by glutaredoxin/glutathione-dependent peroxiredoxin: KDD17_13445.
  NADP+ => NADPH. Isocitrate + NADP+ <=> 2-Oxoglutarate + CO2 + NADPH + H+ (R00267, EC 1.1.1.42). Catalysed by isocitrate dehydrogenase: KDD17_07385, KDD17_07390.
  NADP+ => NADPH. beta-D-Glucose 6-phosphate + NADP+ <=> D-Glucono-1,5-lactone 6-phosphate + NADPH + H+ (R02736, EC 1.1.1.363, 1.1.1.49). Catalysed by glucose-6-phosphate 1-dehydrogenase: zwf (KDD17_07535).
  L-Ornithine => Putrescine. L-Ornithine <=> Putrescine + CO2 (R00670, EC 4.1.1.17). Catalysed by ornithine decarboxylase: KDD17_12935.

Modules complete in this genome:
  Glutathione biosynthesis, glutamate => glutathione (M00118)
